Protein pupylation in Lentzea jiangxiensis

Class: Protein modification. Proteins placed by automatic annotation (unreviewed entries).

Other members. Genes: pafA (SAMN05421507_105368, A0A1H0Q995)
